Organism: Tarenaya hassleriana
Source: MapMan bin assignment (PLAZA 5.0)

Carotenoid isomerase (1):
THA.LOC104801253

Carotenoid cleavage dioxygenase (1):
THA.LOC104817203

Carotenoid cleavage dioxygenase (1):
THA.LOC104820078

Monooxygenase (2):
THA.LOC104803723, THA.LOC104804441

Oxidoreductase (1):
THA.LOC104808943

MapMan bin: Phytohormone action > strigolactone > biosynthesis
Identifier: 11.9.1
Parent bin: Phytohormone action > strigolactone
Child terms with annotated genes: Phytohormone action > strigolactone > biosynthesis > carotenoid isomerase (DWARF27) (1); Phytohormone action > strigolactone > biosynthesis > carotenoid cleavage dioxygenase (CCD7) (1); Phytohormone action > strigolactone > biosynthesis > carotenoid cleavage dioxygenase (CCD8) (1); Phytohormone action > strigolactone > biosynthesis > monooxygenase (MAX1) (2); Phytohormone action > strigolactone > biosynthesis > oxidoreductase (LBO) (1)
